MapMan bin: Protein homeostasis > ubiquitin-proteasome system > ubiquitin-fold protein conjugation > Cullin-based ubiquitylation complexes > CUL4-DDB1 E3 ubiquitin ligase complexes > substrate adaptor activities > COP1-SPA substrate adaptor subcomplex
Species: Physcomitrium patens
Database: MapMan bin assignment (MapMan store resource 542)
Identifier: 19.2.2.8.3.4.4
Parent bin: Protein homeostasis > ubiquitin-proteasome system > ubiquitin-fold protein conjugation > Cullin-based ubiquitylation complexes > CUL4-DDB1 E3 ubiquitin ligase complexes > substrate adaptor activities
Child terms with annotated genes: Protein homeostasis > ubiquitin-proteasome system > ubiquitin-fold protein conjugation > Cullin-based ubiquitylation complexes > CUL4-DDB1 E3 ubiquitin ligase complexes > substrate adaptor activities > COP1-SPA substrate adaptor subcomplex > component COP1 (9); Protein homeostasis > ubiquitin-proteasome system > ubiquitin-fold protein conjugation > Cullin-based ubiquitylation complexes > CUL4-DDB1 E3 ubiquitin ligase complexes > substrate adaptor activities > COP1-SPA substrate adaptor subcomplex > regulator component SPA (2)

Protein homeostasis > ubiquitin-proteasome system > ubiquitin-fold protein conjugation > Cullin-based ubiquitylation complexes > CUL4-DDB1 E3 ubiquitin ligase complexes > substrate adaptor activities > COP1-SPA substrate adaptor subcomplex > component COP1 (9):
pp3c11_15840v3.1, pp3c13_21340v3.1, pp3c16_19410v3.1, pp3c1_13190v3.1, pp3c2_24290v3.1, pp3c3_16700v3.1, pp3c5_26150v3.1, pp3c6_5030v3.1, pp3c7_14320v3.1

Protein homeostasis > ubiquitin-proteasome system > ubiquitin-fold protein conjugation > Cullin-based ubiquitylation complexes > CUL4-DDB1 E3 ubiquitin ligase complexes > substrate adaptor activities > COP1-SPA substrate adaptor subcomplex > regulator component SPA (2):
pp3c1_24850v3.1, pp3c2_15860v3.1
